Thymidylate biosynthesis in Methanogenium organophilum DSM 3596

Genome GCF_026684035.1 (Euryarchaeota); 4 of 7 orthologous groups present.

- NrdD, Anaerobic ribonucleoside-triphosphate reductase (COG1328; EC 1.1.98.6): OU421_RS07920 (WP_268185540.1, 120 aa), OU421_RS10295 (WP_268186006.1, 733 aa)
- Dcd, dCTP deaminase (COG0717; EC 3.5.4.13): OU421_RS03240 (WP_268187858.1, 141 aa), OU421_RS09360 (WP_268185833.1, 183 aa)
- ThyA, Thymidylate synthase (COG0207; EC 2.1.1.45): OU421_RS09005 (WP_268185767.1, 242 aa)
- Tmk, Thymidylate kinase (COG0125; EC 2.7.4.9): OU421_RS01655 (WP_268187852.1, 199 aa), OU421_RS10545 (WP_268186051.1, 222 aa)
Not found in this genome: Dut (COG0756), Dut2 (COG4508), ThyX (COG1351)
